Folate metabolism in Rikenella microfusus DSM 15922
Subsystem of AGORA2 Rikenella microfusus DSM 15922, a genome-scale metabolic model of Rikenella microfusus DSM 15922, version 2.01. It holds 21 reactions and 15 genes.

reaction | equation | compartment | EC | gene rule | PMID
ADCS: 4-amino-4-deoxychorismate synthase | chorismate + L-glutamine -> 4-amino-4-deoxychorismate + L-glutamate | cytosol | 2.6.1.85 | RIKMI_RS0111105 or RIKMI_RS0111105 or RIKMI_RS0108415 | -
DHFS: dihydrofolate synthase | ATP + Dihydropteroate + L-glutamate -> ADP + 7,8-Dihydrofolate + H+ + phosphate | cytosol | 6.3.2.12 | RIKMI_RS0107215 and RIKMI_RS0107215 | -
DHFOR2: dihydrofolate reductase | 7,8-Dihydrofolate + NADP+ <-> Folate + NADPH | cytosol | 1.5.1.3 | RIKMI_RS0106175 | -
DHFR: Dihydrofolate Reductase | 7,8-Dihydrofolate + H+ + NADPH <-> NADP+ + 5,6,7,8-Tetrahydrofolate | cytosol | 1.5.1.3 | RIKMI_RS0106175 | -
FPGS_tm: TetrahydrofolateL-glutamate gamma-ligase (ADP-forming) | ATP + L-glutamate + 5,6,7,8-Tetrahydrofolate -> ADP + H+ + phosphate + Tetrahydrofolyl-[Glu](2) | cytosol | 6.3.2.17 | RIKMI_RS0107215 and RIKMI_RS0107215 | -
FTHFL: Formate-Tetrahydrofolate Ligase | ATP + Formate + 5,6,7,8-Tetrahydrofolate -> 10-Formyltetrahydrofolate + ADP + phosphate | cytosol | 6.3.2.17 | RIKMI_RS0110125 | -
FPGS7: Folylpolyglutamate Synthetase (10Fthf) | 10-Formyltetrahydrofolate + ATP + 4 L-glutamate -> 10-formyltetrahydrofolate-[Glu](5) + ADP + 3 H2O + H+ + phosphate | cytosol | 6.3.2.17 | RIKMI_RS0107215 and RIKMI_RS0107215 | -
MTHFC: Methenyltetrahydrofolate Cyclohydrolase | H2O + 5,10-Methenyltetrahydrofolate <-> 10-Formyltetrahydrofolate + H+ | cytosol | 3.5.4.9 | RIKMI_RS0110125 or (RIKMI_RS0101800 and RIKMI_RS0101800) | -
GLUFORT: Glutamate formiminotransferase (EC 2.1.2.5) @ Glutamate formyltransferase | 5-Formiminotetrahydrofolate + L-glutamate <-> N-Formimidoyl-L-glutamate + H+ + 5,6,7,8-Tetrahydrofolate | cytosol | 2.1.2.5 | ftcD [RIKMI_RS13550] | -
AKP1: alkaline phosphatase (Dihydroneopterin) | 7,8-dihydroneopterin 3-triphosphate(4-) + 3 H2O -> Dihydroneopterin + 2 H+ + 3 phosphate | cytosol | 3.1.3.1 | RIKMI_RS0103355 or RIKMI_RS0108330 | -
DHNPA: dihydroneopterin aldolase | Dihydroneopterin -> 2-Amino-4-hydroxy-6-hydroxymethyl-7,8-dihydropteridine + glycolaldehyde | cytosol | 4.1.2.25 | folB [RIKMI_RS0105650] | -
DHPS: dihydropteroate synthase | 2-Amino-4-hydroxy-6-hydroxymethyl-7,8-dihydropteridine + 4-Aminobenzoate -> Dihydropteroate + H2O | cytosol | 2.5.1.15 | folP [RIKMI_RS0109890] | -
HPPK: 2-amino-4-hydroxy-6-hydroxymethyldihydropteridine diphosphokinase | 2-Amino-4-hydroxy-6-hydroxymethyl-7,8-dihydropteridine + ATP -> 2-Amino-4-hydroxy-6-hydroxymethyl-7,8-dihydropteridine diphosphate + AMP + H+ | cytosol | 2.7.6.3 | folK [RIKMI_RS0106415] | -
FOLD3: dihydropteroate synthase | 2-Amino-4-hydroxy-6-hydroxymethyl-7,8-dihydropteridine diphosphate + 4-Aminobenzoate -> Dihydropteroate + Diphosphate | cytosol | 2.5.1.15 | folP [RIKMI_RS0109890] | -
DAPMDH: Meso-diaminopimelate D-dehydrogenase | meso-2,6-Diaminoheptanedioate + H2O + NADP+ <-> H+ + L-2-Amino-6-oxopimelate + NADPH + Ammonium | cytosol | 1.4.1.16 | RIKMI_RS0112315 | -
METFR: methylenetetrahydrofolate reductase NADPH2 | 5-Methyltetrahydrofolate + NADP+ <-> 2 H+ + 5,10-Methylenetetrahydrofolate + NADPH | cytosol | 1.5.1.20 | metF [RIKMI_RS0109140] | -
MTHFD: Methylenetetrahydrofolate Dehydrogenase (NADP) | 5,10-Methylenetetrahydrofolate + NADP+ <-> 5,10-Methenyltetrahydrofolate + NADPH | cytosol | 1.5.1.5 | RIKMI_RS0101800 and RIKMI_RS0101800 | -
r0120: GTP 7, 8-8, 9-Dihydrolase | GTP + H2O -> Formamidopyrimidine nucleoside triphosphate | cytosol | 3.5.4.16 | folE [RIKMI_RS0108315] | -
r0775: Formamidopyrimidine Nucleoside Triphosphate 7, 8-8, 9-Dihydrolase | Formamidopyrimidine nucleoside triphosphate + H2O -> 2,5-Diaminopyrimidine nucleoside triphosphate + Formate + H+ | cytosol | 3.5.4.16 | folE [RIKMI_RS0108315] | -
r0777: GTP 7, 8-8, 9-Dihydrolase | 2,5-Diaminopyrimidine nucleoside triphosphate -> 2,5-Diamino-6-(5-triphosphoryl-3,4-trihydroxy-2-oxopentyl)- amino-4-oxopyrimidine | cytosol | 3.5.4.16 | folE [RIKMI_RS0108315] | -
r0708: 2-Amino-4-Hydroxy-6- (Erythro-1, 2, 3-Trihydroxypropyl) Dihydropteridine Triphosphate 7, 8-8, 9-Dihydrolase | 7,8-dihydroneopterin 3-triphosphate(4-) + H2O -> 2,5-Diamino-6-(5-triphosphoryl-3,4-trihydroxy-2-oxopentyl)- amino-4-oxopyrimidine | cytosol | 3.5.4.16 | folE [RIKMI_RS0108315] | -